IMP biosynthesis via de novo pathway in Aspergillus fumigatus Af293

Class: Purine metabolism. Proteins placed by automatic annotation (unreviewed entries).

Sub-pathway: 5-amino-1-(5-phospho-D-ribosyl)imidazole from N(2)-formyl-N(1)-(5-phospho-D-ribosyl)glycinamide
Step 1 of 2: phosphoribosylformylglycinamidine synthase (EC 6.3.5.3). Genes: AFUA_5G02720 (Q4WEE5)
  N(2)-formyl-N(1)-(5-phospho-beta-D-ribosyl)glycinamide + L-glutamine + ATP + H2O = 2-formamido-N(1)-(5-O-phospho-beta-D-ribosyl)acetamidine + L-glutamate + ADP + phosphate + H(+) [RHEA:17129]
Step 2 of 2: phosphoribosylformylglycinamidine cyclo-ligase (EC 6.3.3.1); phosphoribosylamine--glycine ligase (EC 6.3.4.13). Genes: AFUA_6G04730 (Q4WDH1)
  2-formamido-N(1)-(5-O-phospho-beta-D-ribosyl)acetamidine + ATP = 5-amino-1-(5-phospho-beta-D-ribosyl)imidazole + ADP + phosphate + H(+) [RHEA:23032]
  5-phospho-beta-D-ribosylamine + glycine + ATP = N(1)-(5-phospho-beta-D-ribosyl)glycinamide + ADP + phosphate + H(+) [RHEA:17453]

Sub-pathway: 5-amino-1-(5-phospho-D-ribosyl)imidazole-4-carboxylate from 5-amino-1-(5-phospho-D-ribosyl)imidazole (carboxylase route)
Step 1 of 1: phosphoribosylaminoimidazole carboxylase (EC 4.1.1.21). Genes: AFUA_4G12600 (Q4WQF1)
  5-amino-1-(5-phospho-D-ribosyl)imidazole-4-carboxylate + H(+) = 5-amino-1-(5-phospho-beta-D-ribosyl)imidazole + CO2 [RHEA:10792]

Sub-pathway: 5-amino-1-(5-phospho-D-ribosyl)imidazole-4-carboxamide from 5-amino-1-(5-phospho-D-ribosyl)imidazole-4-carboxylate
Step 2 of 2: adenylosuccinate lyase (EC 4.3.2.2). Genes: AFUA_2G11940 (Q4X0X7)
  N(6)-(1,2-dicarboxyethyl)-AMP = fumarate + AMP [RHEA:16853]
  (2S)-2-[5-amino-1-(5-phospho-beta-D-ribosyl)imidazole-4-carboxamido]succinate = 5-amino-1-(5-phospho-beta-D-ribosyl)imidazole-4-carboxamide + fumarate [RHEA:23920]

Sub-pathway: IMP from 5-formamido-1-(5-phospho-D-ribosyl)imidazole-4-carboxamide
Step 1 of 1: IMP cyclohydrolase (EC 3.5.4.10); phosphoribosylaminoimidazolecarboxamide formyltransferase (EC 2.1.2.3). Genes: AFUA_4G07690 (Q4WP16)
  IMP + H2O = 5-formamido-1-(5-phospho-D-ribosyl)imidazole-4-carboxamide [RHEA:18445]
  (6R)-10-formyltetrahydrofolate + 5-amino-1-(5-phospho-beta-D-ribosyl)imidazole-4-carboxamide = 5-formamido-1-(5-phospho-D-ribosyl)imidazole-4-carboxamide + (6S)-5,6,7,8-tetrahydrofolate [RHEA:22192]

Sub-pathway: N(1)-(5-phospho-D-ribosyl)glycinamide from 5-phospho-alpha-D-ribose 1-diphosphate
Step 1 of 2: amidophosphoribosyltransferase (EC 2.4.2.14). Genes: AFUA_6G03750 (Q4WD74)
  5-phospho-beta-D-ribosylamine + L-glutamate + diphosphate = 5-phospho-alpha-D-ribose 1-diphosphate + L-glutamine + H2O [RHEA:14905]

Not placed at a step:
Other members. Genes: AFUA_3G06210 (Q4WWK6)
